Bacteriochlorophyll biosynthesis (light-independent) in Roseiflexus castenholzii DSM 13941

Class: Porphyrin-containing compound metabolism. Proteins placed by automatic annotation (unreviewed entries).

Member: magnesium-protoporphyrin IX monomethyl ester (oxidative) cyclase (EC 1.14.13.81). Genes: acsF (Rcas_1541, A7NJG4)
  Mg-protoporphyrin IX 13-monomethyl ester + 3 NADPH + 3 O2 + 2 H(+) = 3,8-divinyl protochlorophyllide a + 3 NADP(+) + 5 H2O [RHEA:33235]
